RNA biosynthesis > RNA polymerase II-dependent transcription > transcription initiation > TFIIh basal transcription factor complex > core module > component TFB4
Carica papaya, MapMan bin assignment (PLAZA 5.0)

Identifier: 15.3.3.5.1.6
Parent bin: RNA biosynthesis > RNA polymerase II-dependent transcription > transcription initiation > TFIIh basal transcription factor complex > core module

Genes assigned to this bin (1):
- Cpa.g.sc36.54
